Organism: Chenopodium quinoa
Source: MapMan bin assignment (PLAZA 5.0)

Transcriptional co-activator (3):
- AUR62010118
- AUR62026844
- LOC110716330 (protein LNK2-like)

Factor (6):
AUR62004404, AUR62022610, AUR62040530, LOC110693878, LOC110729582, LOC110739176

Complex (15):
AUR62012124, AUR62012246, AUR62012247, AUR62022273, AUR62043979, LOC110684543, LOC110699274, LOC110699418, LOC110705504, LOC110710521, LOC110720386, LOC110722316, LOC110728223, LOC110729800, LOC110740222

MapMan bin: Multi-process regulation > circadian clock system > evening element regulation
Identifier: 27.1.6
Parent bin: Multi-process regulation > circadian clock system
Child terms with annotated genes: Multi-process regulation > circadian clock system > evening element regulation > transcriptional co-activator (LNK) (3); Multi-process regulation > circadian clock system > evening element regulation > clock factor (REVEILLE) (6); Multi-process regulation > circadian clock system > evening element regulation > Evening Complex (EC) (15)
